EMBL GEMs Thiothrix eikelboomii ATCC 49788: Transport, Inner Membrane
Organism: Thiothrix eikelboomii ATCC 49788
130 reactions and 75 genes.
The model file names no subsystems; reactions are grouped by the subsystem or pathway that their identifiers have in BiGG, VMH, KEGG or MetaCyc, so a group may be only a fragment of its pathway.

1. 1,2 diacylglycerol transport via flipping (periplasm to cytoplasm, n-C16:1) (12DGR161tipp)
   1,2-Diacyl-sn-glycerol (dihexadec-9-enoyl, n-C16:1) [periplasm] -> 1,2-Diacyl-sn-glycerol (dihexadec-9-enoyl, n-C16:1) [cytosol]

2. 1,2 diacylglycerol transport via flipping (periplasm to cytoplasm, n-C18:1) (12DGR181tipp)
   1,2-Diacyl-sn-glycerol (dioctadec-11-enoyl, n-C18:1) [periplasm] -> 1,2-Diacyl-sn-glycerol (dioctadec-11-enoyl, n-C18:1) [cytosol]

3. 2-Acyl-sn-glycero-3-phosphoethanolamine (n-C12:0) transporter via facilitated diffusion (periplasm) (2AGPE120tipp)
   2-Acyl-sn-glycero-3-phosphoethanolamine (n-C12:0) [periplasm] -> 2-Acyl-sn-glycero-3-phosphoethanolamine (n-C12:0) [cytosol]

4. 2-Acyl-sn-glycero-3-phosphoethanolamine (n-C14:0) transporter via facilitated diffusion (periplasm) (2AGPE140tipp)
   2-Acyl-sn-glycero-3-phosphoethanolamine (n-C14:0) [periplasm] -> 2-Acyl-sn-glycero-3-phosphoethanolamine (n-C14:0) [cytosol]

5. 2-Acyl-sn-glycero-3-phosphoethanolamine (n-C14:1) transporter via facilitated diffusion (periplasm) (2AGPE141tipp)
   2-Acyl-sn-glycero-3-phosphoethanolamine (n-C14:1) [periplasm] -> 2-Acyl-sn-glycero-3-phosphoethanolamine (n-C14:1) [cytosol]

6. 2-Acyl-sn-glycero-3-phosphoethanolamine (n-C16:1) transporter via facilitated diffusion (periplasm) (2AGPE161tipp)
   2-Acyl-sn-glycero-3-phosphoethanolamine (n-C16:1) [periplasm] -> 2-Acyl-sn-glycero-3-phosphoethanolamine (n-C16:1) [cytosol]

7. 2-Acyl-sn-glycero-3-phosphoethanolamine (n-C18:1) transporter via facilitated diffusion (periplasm) (2AGPE181tipp)
   2-Acyl-sn-glycero-3-phosphoethanolamine (n-C18:1) [periplasm] -> 2-Acyl-sn-glycero-3-phosphoethanolamine (n-C18:1) [cytosol]

8. 2-Acyl-sn-glycero-3-phosphoglycerol (n-C12:0) transporter via facilitated diffusion (periplasm) (2AGPG120tipp)
   2-Acyl-sn-glycero-3-phosphoglycerol (n-C12:0) [periplasm] -> 2-Acyl-sn-glycero-3-phosphoglycerol (n-C12:0) [cytosol]

9. 2-Acyl-sn-glycero-3-phosphoglycerol (n-C14:0) transporter via facilitated diffusion (periplasm) (2AGPG140tipp)
   2-Acyl-sn-glycero-3-phosphoglycerol (n-C14:0) [periplasm] -> 2-Acyl-sn-glycero-3-phosphoglycerol (n-C14:0) [cytosol]

10. 2-Acyl-sn-glycero-3-phosphoglycerol (n-C14:1) transporter via facilitated diffusion (periplasm) (2AGPG141tipp)
   2-Acyl-sn-glycero-3-phosphoglycerol (n-C14:1) [periplasm] -> 2-Acyl-sn-glycero-3-phosphoglycerol (n-C14:1) [cytosol]

11. 2-Acyl-sn-glycero-3-phosphoglycerol (n-C16:0) transporter via facilitated diffusion (periplasm) (2AGPG160tipp)
   2-Acyl-sn-glycero-3-phosphoglycerol (n-C16:0) [periplasm] -> 2-Acyl-sn-glycero-3-phosphoglycerol (n-C16:0) [cytosol]

12. 2-Acyl-sn-glycero-3-phosphoglycerol (n-C16:1) transporter via facilitated diffusion (periplasm) (2AGPG161tipp)
   2-Acyl-sn-glycero-3-phosphoglycerol (n-C16:1) [periplasm] -> 2-Acyl-sn-glycero-3-phosphoglycerol (n-C16:1) [cytosol]

13. 2-Acyl-sn-glycero-3-phosphoglycerol (n-C18:0) transporter via facilitated diffusion (periplasm) (2AGPG180tipp)
   2-Acyl-sn-glycero-3-phosphoglycerol (n-C18:0) [periplasm] -> 2-Acyl-sn-glycero-3-phosphoglycerol (n-C18:0) [cytosol]

14. 2-Acyl-sn-glycero-3-phosphoglycerol (n-C18:1) transporter via facilitated diffusion (periplasm) (2AGPG181tipp)
   2-Acyl-sn-glycero-3-phosphoglycerol (n-C18:1) [periplasm] -> 2-Acyl-sn-glycero-3-phosphoglycerol (n-C18:1) [cytosol]

15. 3,4DHBZ1t LPAREN pp RPAREN (3_4DHBZ1t_pp)
   H+ [periplasm] + 3,4-Dihydroxybenzoate [periplasm] <-> H+ [cytosol] + 3,4-Dihydroxybenzoate [cytosol]

16. H+/Isovalerate symport (periplasm) (3MBt2pp)
   H+ [periplasm] + 3-Methylbutanoic acid [periplasm] -> H+ [cytosol] + 3-Methylbutanoic acid [cytosol]
   Genes: WP_078922258.1 or WP_078922260.1

17. Na+/Isovalerate symport (periplasm) (3MBt4pp)
   Sodium [periplasm] + 3-Methylbutanoic acid [periplasm] -> Sodium [cytosol] + 3-Methylbutanoic acid [cytosol]
   Genes: WP_078922258.1 or WP_078922260.1

18. 4-hydroxybenzoaldehyde transport in via proton symport  (periplasm) (4HBALDt2pp)
   H+ [periplasm] + 4-Hydroxybenzaldehyde [periplasm] -> H+ [cytosol] + 4-Hydroxybenzaldehyde [cytosol]

19. 4 hydroxyphenylacetate transport in via proton symport periplasm (4HOXPACt2pp)
   H+ [periplasm] + 4-Hydroxyphenylacetate [periplasm] -> H+ [cytosol] + 4-Hydroxyphenylacetate [cytosol]
   Genes: WP_078922106.1

20. Acetoacetate transport via proton symport  (periplasm) (ACACt2pp)
   Acetoacetate [periplasm] + H+ [periplasm] <-> Acetoacetate [cytosol] + H+ [cytosol]

21. Acetaldehyde reversible transport (periplasm) (ACALDtpp)
   Acetaldehyde [periplasm] <-> Acetaldehyde [cytosol]
   Genes: none (spontaneous)

22. O-Acetyl-L-serine export via facilitated transport (ACSERtpp)
   O-Acetyl-L-serine [cytosol] -> O-Acetyl-L-serine [periplasm]
   Genes: WP_078921733.1 or WP_078923735.1

23. Acetate reversible transport via proton symport (periplasm) (ACt2rpp)
   Acetate [periplasm] + H+ [periplasm] <-> Acetate [cytosol] + H+ [cytosol]
   Genes: WP_078922258.1 or WP_078922260.1

24. Na+/Acetate symport (periplasm) (ACt4pp)
   Acetate [periplasm] + Sodium [periplasm] <-> Acetate [cytosol] + Sodium [cytosol]
   Genes: WP_078922258.1 or WP_078922260.1

25. Adenine transport via proton symport (reversible) (periplasm) (ADEt2rpp)
   Adenine [periplasm] + H+ [periplasm] <-> Adenine [cytosol] + H+ [cytosol]

26. D-alanyl-D-alanine (DalaDala) transport via ABC system (periplasm) (ALAALAabcpp)
   ATP [cytosol] + H2O [cytosol] + D-Alanyl-D-alanine [periplasm] -> ADP [cytosol] + D-Alanyl-D-alanine [cytosol] + H+ [cytosol] + Phosphate [cytosol]
   Genes: WP_078923249.1 and WP_078923250.1 and WP_078923251.1 and WP_078923252.1 and WP_078923253.1

27. L-alanine transport in via proton symport (periplasm) (ALAt2pp)
   L-Alanine [periplasm] + H+ [periplasm] -> L-Alanine [cytosol] + H+ [cytosol]

28. Arsenite transporter via sodium antiport (periplasm) (ASO3t4pp)
   Arsenite [cytosol] + Sodium [periplasm] -> Sodium [cytosol] + Arsenite [periplasm]

29. Arsenate reversible transport via symport (periplasm) (ASO4rt2rpp)
   H+ [periplasm] + Arsenate [periplasm] <-> Arsenate [cytosol] + H+ [cytosol]

30. L-aspartate transport via ABC system (periplasm) (ASPabcpp), EC 3.6.3.21
   ATP [cytosol] + H2O [cytosol] + L-Aspartate [periplasm] -> ADP [cytosol] + L-Aspartate [cytosol] + H+ [cytosol] + Phosphate [cytosol]
   Genes: WP_078923103.1 and WP_078923104.1 and WP_078923105.1 and WP_078923106.1

31. Butyrate transport via proton symport, reversible (periplasm) (BUTt2rpp)
   Butyrate (n-C4:0) [periplasm] + H+ [periplasm] <-> Butyrate (n-C4:0) [cytosol] + H+ [cytosol]
   Genes: WP_078922258.1 or WP_078922260.1

32. Butyrate transport via sodium symport (periplasm) (BUTt4pp)
   Butyrate (n-C4:0) [periplasm] + Sodium [periplasm] -> Butyrate (n-C4:0) [cytosol] + Sodium [cytosol]
   Genes: WP_078922258.1 or WP_078922260.1

33. Benzaldehyde transport in via proton symport (periplasm) (BZALt2pp)
   H+ [periplasm] + Benzaldehyde [periplasm] -> H+ [cytosol] + Benzaldehyde [cytosol]

34. Catechol transport via diffusion   periplasm (CATECHOLtpp)
   Catechol [periplasm] <-> Catechol [cytosol]

35. L-Cysteinylglycine (Cys-Gly) transport via ABC system (periplasm) (CGLYabcpp)
   ATP [cytosol] + H2O [cytosol] + Cys-Gly [periplasm] -> ADP [cytosol] + Cys-Gly [cytosol] + H+ [cytosol] + Phosphate [cytosol]
   Genes: WP_078923249.1 and WP_078923250.1 and WP_078923251.1 and WP_078923252.1 and WP_078923253.1

36. CO2 transporter via diffusion (periplasm) (CO2tpp)
   CO2 [periplasm] <-> CO2 [cytosol]
   Genes: none (spontaneous)

37. L-cysteine export via ABC system (cytoplasm to periplasm) (CYSabc2pp), EC 3.6.3.21
   ATP [cytosol] + L-Cysteine [cytosol] + H2O [cytosol] -> ADP [cytosol] + H+ [cytosol] + Phosphate [cytosol] + L-Cysteine [periplasm]
   Genes: WP_078921421.1 and WP_078921422.1

38. L-cysteine export via facilitated transport (CYStpp)
   L-Cysteine [cytosol] -> L-Cysteine [periplasm]
   Genes: WP_078921733.1 or WP_078923735.1

39. D-lactate transport via proton symport (periplasm) (D_LACt2pp)
   H+ [periplasm] + D-Lactate [periplasm] <-> H+ [cytosol] + D-Lactate [cytosol]

40. 1-deoxy-d-xyluose transport (DXYLUDtpp)
   H+ [periplasm] + 1-deoxy-D-xylulose [periplasm] -> 1-deoxy-D-xylulose [cytosol] + H+ [cytosol]

41. Ethanol reversible transport via diffusion (periplasm) (ETOHtrpp)
   Ethanol [periplasm] <-> Ethanol [cytosol]
   Genes: none (spontaneous)

42. Fatty-acid--CoA ligase (isobutanoate transport via vectoral Co-A coupling) (FACOAL40It2pp)
   ATP [cytosol] + CoA [cytosol] + H+ [periplasm] + Isobutyrate [periplasm] -> AMP [cytosol] + H+ [cytosol] + Diphosphate [cytosol] + Isobutyryl-CoA [cytosol]

43. Formaldehyde transport via diffusion (periplasm) (FALDtpp)
   Formaldehyde [periplasm] <-> Formaldehyde [cytosol]
   Genes: none (spontaneous)

44. Iron (II) transport via ABC system (GTP) (periplasm) (FE2Gabcpp)
   GTP [cytosol] + H2O [cytosol] + Fe2+ [periplasm] -> Fe2+ [cytosol] + GDP [cytosol] + H+ [cytosol] + Phosphate [cytosol]
   Genes: WP_078921621.1

45. Iron (III) transport via ABC system (GTP) (periplasm) (FE3Gabcpp)
   GTP [cytosol] + H2O [cytosol] + Fe3+ [periplasm] -> Fe3+ [cytosol] + GDP [cytosol] + H+ [cytosol] + Phosphate [cytosol]
   Genes: WP_078921621.1

46. Enterochelin transport (secretion) (FEENTERtpp)
   Enterochelin [cytosol] + H+ [periplasm] -> H+ [cytosol] + Enterochelin [periplasm]
   Genes: WP_078921222.1

47. Ferulate transport via diffusion   periplasm (FERtpp)
   Ferulate [periplasm] <-> Ferulate [cytosol]

48. Formamide transport (FOAMtrpp)
   Formamide [cytosol] <-> Formamide [periplasm]

49. Sn-glycerol-3-phosphocholine transport via ABC system (periplasm) (G3PCabcpp)
   ATP [cytosol] + H2O [cytosol] + Sn-Glycero-3-phosphocholine [periplasm] -> ADP [cytosol] + Sn-Glycero-3-phosphocholine [cytosol] + H+ [cytosol] + Phosphate [cytosol]

50. Sn-glycerol-3-phosphoserine transport via ABC system (periplasm) (G3PSabcpp)
   ATP [cytosol] + H2O [cytosol] + Glycerophosphoserine [periplasm] -> ADP [cytosol] + Glycerophosphoserine [cytosol] + H+ [cytosol] + Phosphate [cytosol]

51. D-galactose transport in via proton symport (periplasm) (GALt2pp)
   D-Galactose [periplasm] + H+ [periplasm] -> D-Galactose [cytosol] + H+ [cytosol]
   Genes: WP_078922224.1

52. D-glucose transport via ABC system (periplasm) (GLCabcpp), EC 3.6.3.17
   ATP [cytosol] + H2O [cytosol] + D-Glucose [periplasm] -> ADP [cytosol] + D-Glucose [cytosol] + H+ [cytosol] + Phosphate [cytosol]
   Genes: WP_078922793.1 and WP_078922794.1 and WP_078922795.1 and WP_078922796.1

53. D-glucose transport in via proton symport (periplasm) (GLCt2pp)
   D-Glucose [periplasm] + H+ [periplasm] -> D-Glucose [cytosol] + H+ [cytosol]
   Genes: WP_078922224.1

54. L-glutamine transport via ABC system (periplasm) (GLNabcpp), EC 3.6.3.21
   ATP [cytosol] + H2O [cytosol] + L-Glutamine [periplasm] -> ADP [cytosol] + L-Glutamine [cytosol] + H+ [cytosol] + Phosphate [cytosol]

55. L-glutamate transport via ABC system (periplasm) (GLUabcpp), EC 3.6.3.21
   ATP [cytosol] + H2O [cytosol] + L-Glutamate [periplasm] -> ADP [cytosol] + L-Glutamate [cytosol] + H+ [cytosol] + Phosphate [cytosol]
   Genes: WP_078923103.1 and WP_078923104.1 and WP_078923105.1 and WP_078923106.1

56. Glycine betaine transport via ABC system (periplasm) (GLYBabcpp)
   ATP [cytosol] + H2O [cytosol] + Glycine betaine [periplasm] -> ADP [cytosol] + Glycine betaine [cytosol] + H+ [cytosol] + Phosphate [cytosol]
   Genes: WP_078923885.1 and WP_078923886.1 and WP_078923887.1

57. Sn-Glycerol 2-phosphate transport via ABC system (periplasm) (GLYC2Pabcpp)
   ATP [cytosol] + H2O [cytosol] + Glycerol 2-phosphate [periplasm] -> ADP [cytosol] + Glycerol 2-phosphate [cytosol] + H+ [cytosol] + Phosphate [cytosol]

58. Glycerol transport via channel (periplasm) (GLYCtpp)
   Glycerol [cytosol] <-> Glycerol [periplasm]
   Genes: none (spontaneous)

59. H2O transport via diffusion (periplasm) (H2Otpp)
   H2O [periplasm] <-> H2O [cytosol]
   Genes: none (spontaneous)

60. H2s transport (periplasm) (H2St1pp)
   Hydrogen sulfide [cytosol] -> Hydrogen sulfide [periplasm]
   Genes: none (spontaneous)

61. L-histidine transport via ABC system (periplasm) (HISabcpp), EC 3.6.3.21
   ATP [cytosol] + H2O [cytosol] + L-Histidine [periplasm] -> ADP [cytosol] + H+ [cytosol] + L-Histidine [cytosol] + Phosphate [cytosol]
   Genes: (WP_078923103.1 and WP_078923104.1 and WP_078923105.1 and WP_078923106.1) or (WP_078924283.1 and WP_078924284.1 and WP_078924285.1 and WP_078924286.1)

62. L-homoserineserine efflux via proton symport (HOMt2pp)
   L-Homoserine [cytosol] + H+ [periplasm] -> H+ [cytosol] + L-Homoserine [periplasm]
   Genes: WP_078921714.1

63. L-isoleucine transport via ABC system (periplasm) (ILEabcpp)
   ATP [cytosol] + H2O [cytosol] + L-Isoleucine [periplasm] -> ADP [cytosol] + H+ [cytosol] + L-Isoleucine [cytosol] + Phosphate [cytosol]
   Genes: (WP_078923103.1 and WP_078923104.1 and WP_078923105.1 and WP_078923106.1) or (WP_078920817.1 and WP_078920818.1 and WP_078921179.1 and WP_078921180.1 and WP_078922435.1)

64. KDO(2)-lipid IV A transport via ABC system (periplasm) (K2L4Aabcpp)
   ATP [cytosol] + H2O [cytosol] + KDO(2)-lipid IV(A) [cytosol] -> ADP [cytosol] + H+ [cytosol] + Phosphate [cytosol] + KDO(2)-lipid IV(A) [periplasm]
   Genes: WP_078923203.1 or WP_078923665.1

65. L-leucine transport via ABC system (periplasm) (LEUabcpp)
   ATP [cytosol] + H2O [cytosol] + L-Leucine [periplasm] -> ADP [cytosol] + H+ [cytosol] + L-Leucine [cytosol] + Phosphate [cytosol]
   Genes: (WP_078920819.1 and WP_078921178.1 and WP_078921179.1 and WP_078922436.1) or (WP_078923103.1 and WP_078923104.1 and WP_078923105.1 and WP_078923106.1) or (WP_078920817.1 and WP_078920818.1 and WP_078921179.1 and WP_078921180.1 and WP_078922435.1)

66. Melibiose transport in via symport (periplasm) (MELIBt2pp)
   H+ [periplasm] + Melibiose [periplasm] -> H+ [cytosol] + Melibiose [cytosol]

67. Methanol reversible transport via diffusion (periplasm) (MEOHtrpp)
   Methanol [periplasm] <-> Methanol [cytosol]
   Genes: none (spontaneous)

68. L-methionine transport via ABC system (periplasm) (METabcpp)
   ATP [cytosol] + H2O [cytosol] + L-Methionine [periplasm] -> ADP [cytosol] + H+ [cytosol] + L-Methionine [cytosol] + Phosphate [cytosol]
   Genes: WP_078923103.1 and WP_078923104.1 and WP_078923105.1 and WP_078923106.1

69. Ammonium transport out via K+ antiport (periplasm) (NH4t4pp)
   Potassium [cytosol] + Ammonium [periplasm] -> Ammonium [cytosol] + Potassium [periplasm]
   Genes: WP_078922721.1

70. NMN transport via NMN glycohydrolase (periplasm) (NMNt7pp), EC 3.2.2.14
   H2O [cytosol] + NMN [periplasm] -> H+ [cytosol] + Nicotinamide [cytosol] + Alpha-D-Ribose 5-phosphate [cytosol]

71. Nitrate transport in via proton symport (periplasm) (NO3t2pp)
   H+ [periplasm] + Nitrate [periplasm] -> H+ [cytosol] + Nitrate [cytosol]
   Genes: WP_078921707.1

72. Ornithine transport via ABC system (periplasm) (ORNabcpp), EC 3.6.3.21
   ATP [cytosol] + H2O [cytosol] + Ornithine [periplasm] -> ADP [cytosol] + H+ [cytosol] + Ornithine [cytosol] + Phosphate [cytosol]
   Genes: (WP_078924283.1 and WP_078924285.1 and WP_078924286.1) or (WP_078924283.1 and WP_078924284.1 and WP_078924285.1 and WP_078924286.1)

73. Oxalate:Formate antiporter (periplasm) (OXFOt4pp)
   Formate [cytosol] + Oxalate [periplasm] <-> Oxalate [cytosol] + Formate [periplasm]

74. Phosphatidate transport via ABC system (n-C12:0, periplasm) (PA120abcpp)
   ATP [cytosol] + H2O [cytosol] + 1,2-didodecanoyl-sn-glycerol 3-phosphate [cytosol] -> ADP [cytosol] + H+ [cytosol] + Phosphate [cytosol] + 1,2-didodecanoyl-sn-glycerol 3-phosphate [periplasm]
   Genes: WP_078923203.1 or WP_078923665.1

75. Phosphatidate transport via ABC system (n-C14:0, periplasm) (PA140abcpp)
   ATP [cytosol] + H2O [cytosol] + 1,2-ditetradecanoyl-sn-glycerol 3-phosphate [cytosol] -> ADP [cytosol] + H+ [cytosol] + Phosphate [cytosol] + 1,2-ditetradecanoyl-sn-glycerol 3-phosphate [periplasm]
   Genes: WP_078923203.1 or WP_078923665.1

76. Phosphatidate transport via ABC system (n-C14:1, periplasm) (PA141abcpp)
   ATP [cytosol] + H2O [cytosol] + 1,2-ditetradec-7-enoyl-sn-glycerol 3-phosphate [cytosol] -> ADP [cytosol] + H+ [cytosol] + Phosphate [cytosol] + 1,2-ditetradec-7-enoyl-sn-glycerol 3-phosphate [periplasm]
   Genes: WP_078923203.1 or WP_078923665.1

77. Phosphatidate transport via ABC system (n-C16:0, periplasm) (PA160abcpp)
   ATP [cytosol] + H2O [cytosol] + 1,2-dihexadecanoyl-sn-glycerol 3-phosphate [cytosol] -> ADP [cytosol] + H+ [cytosol] + Phosphate [cytosol] + 1,2-dihexadecanoyl-sn-glycerol 3-phosphate [periplasm]
   Genes: WP_078923203.1 or WP_078923665.1

78. Phosphatidate transport via ABC system (n-C16:1, periplasm) (PA161abcpp)
   ATP [cytosol] + H2O [cytosol] + 1,2-dihexadec-9-enoyl-sn-glycerol 3-phosphate [cytosol] -> ADP [cytosol] + H+ [cytosol] + Phosphate [cytosol] + 1,2-dihexadec-9-enoyl-sn-glycerol 3-phosphate [periplasm]
   Genes: WP_078923203.1 or WP_078923665.1

79. Phosphatidate transport via ABC system (n-C18:0, periplasm) (PA180abcpp)
   ATP [cytosol] + H2O [cytosol] + 1,2-dioctadecanoyl-sn-glycerol 3-phosphate [cytosol] -> ADP [cytosol] + H+ [cytosol] + Phosphate [cytosol] + 1,2-dioctadecanoyl-sn-glycerol 3-phosphate [periplasm]
   Genes: WP_078923203.1 or WP_078923665.1

80. Phosphatidate transport via ABC system (n-C18:1, periplasm) (PA181abcpp)
   ATP [cytosol] + H2O [cytosol] + 1,2-dioctadec-11-enoyl-sn-glycerol 3-phosphate [cytosol] -> ADP [cytosol] + H+ [cytosol] + Phosphate [cytosol] + 1,2-dioctadec-11-enoyl-sn-glycerol 3-phosphate [periplasm]
   Genes: WP_078923203.1 or WP_078923665.1

81. Phosphatidylethanolamine transport via ABC system (n-C12:0, periplasm) (PE120abcpp)
   ATP [cytosol] + H2O [cytosol] + Phosphatidylethanolamine (didodecanoyl, n-C12:0) [cytosol] -> ADP [cytosol] + H+ [cytosol] + Phosphate [cytosol] + Phosphatidylethanolamine (didodecanoyl, n-C12:0) [periplasm]
   Genes: WP_078923203.1 or WP_078923665.1

82. Phosphatidylethanolamine transport via ABC system (n-C14:0, periplasm) (PE140abcpp)
   ATP [cytosol] + H2O [cytosol] + Phosphatidylethanolamine (ditetradecanoyl, n-C14:0) [cytosol] -> ADP [cytosol] + H+ [cytosol] + Phosphate [cytosol] + Phosphatidylethanolamine (ditetradecanoyl, n-C14:0) [periplasm]
   Genes: WP_078923203.1 or WP_078923665.1

83. Phosphatidylethanolamine transport via ABC system (n-C14:1, periplasm) (PE141abcpp)
   ATP [cytosol] + H2O [cytosol] + Phosphatidylethanolamine (ditetradec-7-enoyl, n-C14:1) [cytosol] -> ADP [cytosol] + H+ [cytosol] + Phosphate [cytosol] + Phosphatidylethanolamine (ditetradec-7-enoyl, n-C14:1) [periplasm]
   Genes: WP_078923203.1 or WP_078923665.1

84. Phosphatidylethanolamine transport via ABC system (n-C16:0, periplasm) (PE160abcpp)
   ATP [cytosol] + H2O [cytosol] + Phosphatidylethanolamine (dihexadecanoyl, n-C16:0) [cytosol] -> ADP [cytosol] + H+ [cytosol] + Phosphate [cytosol] + Phosphatidylethanolamine (dihexadecanoyl, n-C16:0) [periplasm]
   Genes: WP_078923203.1 or WP_078923665.1

85. Phosphatidylethanolamine transport via ABC system (n-C16:1, periplasm) (PE161abcpp)
   ATP [cytosol] + H2O [cytosol] + Phosphatidylethanolamine (dihexadec-9enoyl, n-C16:1) [cytosol] -> ADP [cytosol] + H+ [cytosol] + Phosphate [cytosol] + Phosphatidylethanolamine (dihexadec-9enoyl, n-C16:1) [periplasm]
   Genes: WP_078923203.1 or WP_078923665.1

86. Phosphatidylethanolamine transport via ABC system (n-C18:0, periplasm) (PE180abcpp)
   ATP [cytosol] + H2O [cytosol] + Phosphatidylethanolamine (dioctadecanoyl, n-C18:0) [cytosol] -> ADP [cytosol] + H+ [cytosol] + Phosphate [cytosol] + Phosphatidylethanolamine (dioctadecanoyl, n-C18:0) [periplasm]
   Genes: WP_078923203.1 or WP_078923665.1

87. Phosphatidylethanolamine transport via ABC system (n-C18:1, periplasm) (PE181abcpp)
   ATP [cytosol] + H2O [cytosol] + Phosphatidylethanolamine (dioctadec-11-enoyl, n-C18:1) [cytosol] -> ADP [cytosol] + H+ [cytosol] + Phosphate [cytosol] + Phosphatidylethanolamine (dioctadec-11-enoyl, n-C18:1) [periplasm]
   Genes: WP_078923203.1 or WP_078923665.1

88. Phosphatidylglycerol transport via ABC system (n-C12:0, periplasm) (PG120abcpp)
   ATP [cytosol] + H2O [cytosol] + Phosphatidylglycerol (didodecanoyl, n-C12:0) [cytosol] -> ADP [cytosol] + H+ [cytosol] + Phosphate [cytosol] + Phosphatidylglycerol (didodecanoyl, n-C12:0) [periplasm]
   Genes: WP_078923203.1 or WP_078923665.1

89. Phosphatidylglycerol transport via ABC system (n-C14:0, periplasm) (PG140abcpp)
   ATP [cytosol] + H2O [cytosol] + Phosphatidylglycerol (ditetradecanoyl, n-C14:0) [cytosol] -> ADP [cytosol] + H+ [cytosol] + Phosphate [cytosol] + Phosphatidylglycerol (ditetradecanoyl, n-C14:0) [periplasm]
   Genes: WP_078923203.1 or WP_078923665.1

90. Phosphatidylglycerol transport via ABC system (n-C14:1, periplasm) (PG141abcpp)
   ATP [cytosol] + H2O [cytosol] + Phosphatidylglycerol (ditetradec-7-enoyl, n-C14:1) [cytosol] -> ADP [cytosol] + H+ [cytosol] + Phosphate [cytosol] + Phosphatidylglycerol (ditetradec-7-enoyl, n-C14:1) [periplasm]
   Genes: WP_078923203.1 or WP_078923665.1

91. Phosphatidylglycerol transport via ABC system (n-C16:0, periplasm) (PG160abcpp)
   ATP [cytosol] + H2O [cytosol] + Phosphatidylglycerol (dihexadecanoyl, n-C16:0) [cytosol] -> ADP [cytosol] + H+ [cytosol] + Phosphate [cytosol] + Phosphatidylglycerol (dihexadecanoyl, n-C16:0) [periplasm]
   Genes: WP_078923203.1 or WP_078923665.1

92. Phosphatidylglycerol transport via ABC system (n-C16:1, periplasm) (PG161abcpp)
   ATP [cytosol] + H2O [cytosol] + Phosphatidylglycerol (dihexadec-9-enoyl, n-C16:1) [cytosol] -> ADP [cytosol] + H+ [cytosol] + Phosphate [cytosol] + Phosphatidylglycerol (dihexadec-9-enoyl, n-C16:1) [periplasm]
   Genes: WP_078923203.1 or WP_078923665.1

93. Phosphatidylglycerol transport via ABC system (n-C18:0, periplasm) (PG180abcpp)
   ATP [cytosol] + H2O [cytosol] + Phosphatidylglycerol (dioctadecanoyl, n-C18:0) [cytosol] -> ADP [cytosol] + H+ [cytosol] + Phosphate [cytosol] + Phosphatidylglycerol (dioctadecanoyl, n-C18:0) [periplasm]
   Genes: WP_078923203.1 or WP_078923665.1

94. Phosphatidylglycerol transport via ABC system (n-C18:1, periplasm) (PG181abcpp)
   ATP [cytosol] + H2O [cytosol] + Phosphatidylglycerol (dioctadec-11-enoyl, n-C18:1) [cytosol] -> ADP [cytosol] + H+ [cytosol] + Phosphate [cytosol] + Phosphatidylglycerol (dioctadec-11-enoyl, n-C18:1) [periplasm]
   Genes: WP_078923203.1 or WP_078923665.1

95. Phosphatidylglycerophosphate transport via ABC system (n-C12:0, periplasm) (PGP120abcpp)
   ATP [cytosol] + H2O [cytosol] + Phosphatidylglycerophosphate (didodecanoyl, n-C12:0) [cytosol] -> ADP [cytosol] + H+ [cytosol] + Phosphate [cytosol] + Phosphatidylglycerophosphate (didodecanoyl, n-C12:0) [periplasm]
   Genes: WP_078923203.1 or WP_078923665.1

96. Phosphatidylglycerophosphate transport via ABC system (n-C14:0, periplasm) (PGP140abcpp)
   ATP [cytosol] + H2O [cytosol] + Phosphatidylglycerophosphate (ditetradecanoyl, n-C14:0) [cytosol] -> ADP [cytosol] + H+ [cytosol] + Phosphate [cytosol] + Phosphatidylglycerophosphate (ditetradecanoyl, n-C14:0) [periplasm]
   Genes: WP_078923203.1 or WP_078923665.1

97. Phosphatidylglycerophosphate transport via ABC system (n-C14:1, periplasm) (PGP141abcpp)
   ATP [cytosol] + H2O [cytosol] + Phosphatidylglycerophosphate (ditetradec-7-enoyl, n-C14:1) [cytosol] -> ADP [cytosol] + H+ [cytosol] + Phosphate [cytosol] + Phosphatidylglycerophosphate (ditetradec-7-enoyl, n-C14:1) [periplasm]
   Genes: WP_078923203.1 or WP_078923665.1

98. Phosphatidylglycerophosphate transport via ABC system (n-C16:0, periplasm) (PGP160abcpp)
   ATP [cytosol] + H2O [cytosol] + Phosphatidylglycerophosphate (dihexadecanoyl, n-C16:0) [cytosol] -> ADP [cytosol] + H+ [cytosol] + Phosphate [cytosol] + Phosphatidylglycerophosphate (dihexadecanoyl, n-C16:0) [periplasm]
   Genes: WP_078923203.1 or WP_078923665.1

99. Phosphatidylglycerophosphate transport via ABC system (n-C16:1, periplasm) (PGP161abcpp)
   ATP [cytosol] + H2O [cytosol] + Phosphatidylglycerophosphate (dihexadec-9-enoyl, n-C16:1) [cytosol] -> ADP [cytosol] + H+ [cytosol] + Phosphate [cytosol] + Phosphatidylglycerophosphate (dihexadec-9-enoyl, n-C16:1) [periplasm]
   Genes: WP_078923203.1 or WP_078923665.1

100. Phosphatidylglycerophosphate transport via ABC system (n-C18:0, periplasm) (PGP180abcpp)
   ATP [cytosol] + H2O [cytosol] + Phosphatidylglycerophosphate (dioctadecanoyl, n-C18:0) [cytosol] -> ADP [cytosol] + H+ [cytosol] + Phosphate [cytosol] + Phosphatidylglycerophosphate (dioctadecanoyl, n-C18:0) [periplasm]
   Genes: WP_078923203.1 or WP_078923665.1

101. Phosphatidylglycerophosphate transport via ABC system (n-C18:1, periplasm) (PGP181abcpp)
   ATP [cytosol] + H2O [cytosol] + Phosphatidylglycerophosphate (dioctadec-11-enoyl, n-C18:1) [cytosol] -> ADP [cytosol] + H+ [cytosol] + Phosphate [cytosol] + Phosphatidylglycerophosphate (dioctadec-11-enoyl, n-C18:1) [periplasm]
   Genes: WP_078923203.1 or WP_078923665.1

102. Protoheme transport via ABC system (periplasm) (PHEMEabcpp), EC 3.6.3.41
   ATP [cytosol] + H2O [cytosol] + Protoheme [cytosol] -> ADP [cytosol] + H+ [cytosol] + Phosphate [cytosol] + Protoheme [periplasm]
   Genes: WP_078921652.1 and WP_078923566.1 and WP_078923567.1

103. L-phenylalanine reversible transport via proton symport (periplasm) (PHEt2rpp)
   H+ [periplasm] + L-Phenylalanine [periplasm] <-> H+ [cytosol] + L-Phenylalanine [cytosol]
   Genes: WP_078923888.1

104. H+/Propionate symporter (periplasm) (PPAt2pp)
   H+ [periplasm] + Propionate (n-C3:0) [periplasm] -> H+ [cytosol] + Propionate (n-C3:0) [cytosol]
   Genes: WP_078922258.1 or WP_078922260.1

105. Na+/Propionate symporter (periplasm) (PPAt4pp)
   Sodium [periplasm] + Propionate (n-C3:0) [periplasm] -> Sodium [cytosol] + Propionate (n-C3:0) [cytosol]
   Genes: WP_078922258.1 or WP_078922260.1

106. L-proline transport via ABC system (periplasm) (PROabcpp)
   ATP [cytosol] + H2O [cytosol] + L-Proline [periplasm] -> ADP [cytosol] + H+ [cytosol] + Phosphate [cytosol] + L-Proline [cytosol]
   Genes: (WP_078923885.1 and WP_078923886.1 and WP_078923887.1) or (WP_078923103.1 and WP_078923104.1 and WP_078923105.1 and WP_078923106.1)

107. L-Prolinylglycine (Pro-Gly) transport via ABC system (periplasm) (PROGLYabcpp)
   ATP [cytosol] + H2O [cytosol] + L-Prolinylglycine [periplasm] -> ADP [cytosol] + H+ [cytosol] + Phosphate [cytosol] + L-Prolinylglycine [cytosol]
   Genes: WP_078923249.1 and WP_078923250.1 and WP_078923251.1 and WP_078923252.1 and WP_078923253.1

108. Putrescine transport via ABC system (periplasm) (PTRCabcpp), EC 3.6.3.31
   ATP [cytosol] + H2O [cytosol] + Putrescine [periplasm] -> ADP [cytosol] + H+ [cytosol] + Phosphate [cytosol] + Putrescine [cytosol]
   Genes: WP_078923095.1 or (WP_078920581.1 and WP_078920583.1 and WP_078920584.1 and WP_078920585.1) or (WP_078920583.1 and WP_078920584.1 and WP_078920585.1 and WP_078920897.1) or (WP_078921226.1 and WP_078921227.1 and WP_078921228.1 and WP_078921272.1)

109. P XYLtpp (P_XYLtpp)
   P-methyltoluene [periplasm] <-> P-methyltoluene [cytosol]

110. Pyruvate reversible transport via proton symport (periplasm) (PYRt2rpp)
   H+ [periplasm] + Pyruvate [periplasm] <-> H+ [cytosol] + Pyruvate [cytosol]
   Genes: WP_078922258.1 or WP_078922260.1

111. Pyruvate transport via sodium symport (PYRt4pp)
   Sodium [periplasm] + Pyruvate [periplasm] -> Sodium [cytosol] + Pyruvate [cytosol]
   Genes: WP_078922258.1 or WP_078922260.1

112. D-ribose transport via ABC system (periplasm) (RIBabcpp), EC 3.6.3.17
   ATP [cytosol] + H2O [cytosol] + D-Ribose [periplasm] -> ADP [cytosol] + H+ [cytosol] + Phosphate [cytosol] + D-Ribose [cytosol]
   Genes: WP_078920969.1 and WP_078923976.1 and WP_078923977.1

113. Taurine transport via ABC system (periplasm) (TAURabcpp), EC 3.6.3.36
   ATP [cytosol] + H2O [cytosol] + Taurine [periplasm] -> ADP [cytosol] + H+ [cytosol] + Phosphate [cytosol] + Taurine [cytosol]

114. Thiamine transport via ABC system (periplasm) (THMabcpp)
   ATP [cytosol] + H2O [cytosol] + Thiamin [periplasm] -> ADP [cytosol] + H+ [cytosol] + Phosphate [cytosol] + Thiamin [cytosol]
   Genes: WP_078922561.1 and WP_078922562.1 and WP_078922564.1

115. L-tryptophan reversible transport via proton symport (periplasm) (TRPt2rpp)
   H+ [periplasm] + L-Tryptophan [periplasm] <-> H+ [cytosol] + L-Tryptophan [cytosol]
   Genes: WP_078923888.1

116. L-tyrosine reversible transport via proton symport (periplasm) (TYRt2rpp)
   H+ [periplasm] + L-Tyrosine [periplasm] <-> H+ [cytosol] + L-Tyrosine [cytosol]
   Genes: WP_078923888.1

117. L-valine transport via ABC system (periplasm) (VALabcpp)
   ATP [cytosol] + H2O [cytosol] + L-Valine [periplasm] -> ADP [cytosol] + H+ [cytosol] + Phosphate [cytosol] + L-Valine [cytosol]
   Genes: (WP_078923103.1 and WP_078923104.1 and WP_078923105.1 and WP_078923106.1) or (WP_078920817.1 and WP_078920818.1 and WP_078921179.1 and WP_078921180.1 and WP_078922435.1)

118. Vanillinproton symport transport (VNLNpp)
   H+ [periplasm] + Vanillin [periplasm] <-> H+ [cytosol] + Vanillin [cytosol]
   Genes: WP_078922502.1

119. D-xylose transport via ABC system (periplasm) (XYLabcpp)
   ATP [cytosol] + H2O [cytosol] + D-Xylose [periplasm] -> ADP [cytosol] + H+ [cytosol] + Phosphate [cytosol] + D-Xylose [cytosol]
   Genes: WP_078923155.1 and WP_078923156.1 and WP_078923977.1

120. L-arginine transport via ABC system (periplasm) (ARGabcpp), EC 3.6.3.21
   ATP [cytosol] + H2O [cytosol] + L-Arginine [periplasm] -> ADP [cytosol] + L-Arginine [cytosol] + H+ [cytosol] + Phosphate [cytosol]
   Genes: (WP_078924283.1 and WP_078924285.1 and WP_078924286.1) or (WP_078923103.1 and WP_078923104.1 and WP_078923105.1 and WP_078923106.1) or (WP_078924283.1 and WP_078924284.1 and WP_078924285.1 and WP_078924286.1)

121. L-arginine transport out via proton antiport (cytoplasm to periplasm) (ARGt3pp)
   L-Arginine [cytosol] + H+ [periplasm] -> H+ [cytosol] + L-Arginine [periplasm]
   Genes: WP_078922313.1

122. Lysine/Cadaverine antiporter (periplasm) (CADVtpp)
   1,5-Diaminopentane [cytosol] + H+ [periplasm] + L-Lysine [periplasm] -> H+ [cytosol] + L-Lysine [cytosol] + 1,5-Diaminopentane [periplasm]

123. L-lysine transport out via proton antiport (cytoplasm to periplasm) (LYSt3pp)
   L-Lysine [cytosol] + H+ [periplasm] -> H+ [cytosol] + L-Lysine [periplasm]
   Genes: WP_078922313.1

124. L-lysine transport via ABC system (periplasm) (LYSabcpp), EC 3.6.3.21
   ATP [cytosol] + H2O [cytosol] + L-Lysine [periplasm] -> ADP [cytosol] + H+ [cytosol] + L-Lysine [cytosol] + Phosphate [cytosol]
   Genes: (WP_078924283.1 and WP_078924285.1 and WP_078924286.1) or (WP_078924283.1 and WP_078924284.1 and WP_078924285.1 and WP_078924286.1)

125. D-arabinose transport via proton symport (periplasm) (DARBt2rpp)
   H+ [periplasm] + D Arabinose [periplasm] -> H+ [cytosol] + D Arabinose [cytosol]
   Genes: WP_078921727.1

126. D-arabinose transport via proton antiport (periplasm) (DARBt3ipp)
   H+ [periplasm] + D Arabinose [cytosol] -> H+ [cytosol] + D Arabinose [periplasm]
   Genes: WP_078922017.1

127. Glutathione export via ABC system (cytoplasm to periplasm) (GTHRDabc2pp)
   ATP [cytosol] + Reduced glutathione [cytosol] + H2O [cytosol] -> ADP [cytosol] + H+ [cytosol] + Phosphate [cytosol] + Reduced glutathione [periplasm]
   Genes: WP_078923746.1 or (WP_078921421.1 and WP_078921422.1)

128. Reduced glutathione via ABC system (periplasm) (GTHRDabcpp)
   ATP [cytosol] + H2O [cytosol] + Reduced glutathione [periplasm] -> ADP [cytosol] + Reduced glutathione [cytosol] + H+ [cytosol] + Phosphate [cytosol]
   Genes: (WP_078923079.1 and WP_078923082.1 and WP_078923518.1 and WP_078924047.1) or (WP_078923082.1 and WP_078923518.1 and WP_078923519.1 and WP_078924047.1)

129. Spermidine transport via ABC system (periplasm) (SPMDabcpp), EC 3.6.3.31
   ATP [cytosol] + H2O [cytosol] + Spermidine [periplasm] -> ADP [cytosol] + H+ [cytosol] + Phosphate [cytosol] + Spermidine [cytosol]
   Genes: WP_078921226.1 and WP_078921227.1 and WP_078921228.1 and WP_078921272.1

130. Spermidine transport out via proton antiport (periplasm) (SPMDt3pp)
   Spermidine [cytosol] + H+ [periplasm] -> H+ [cytosol] + Spermidine [periplasm]

Genes: WP_078922258.1, WP_078922260.1, WP_078922106.1, WP_078921733.1, WP_078923735.1, WP_078923249.1, WP_078923250.1, WP_078923251.1, WP_078923252.1, WP_078923253.1, WP_078924283.1, WP_078924285.1, WP_078924286.1, WP_078923103.1, WP_078923104.1, WP_078923105.1, WP_078923106.1, WP_078924284.1, WP_078922313.1, WP_078921421.1, WP_078921422.1, WP_078921727.1, WP_078922017.1, WP_078921621.1, WP_078921222.1, WP_078922224.1, WP_078922793.1, WP_078922794.1, WP_078922795.1, WP_078922796.1, WP_078923885.1, WP_078923886.1, WP_078923887.1, WP_078923746.1, WP_078923079.1, WP_078923082.1, WP_078923518.1, WP_078924047.1, WP_078923519.1, WP_078921714.1, WP_078920817.1, WP_078920818.1, WP_078921179.1, WP_078921180.1, WP_078922435.1, WP_078923203.1, WP_078923665.1, WP_078920819.1, WP_078921178.1, WP_078922436.1, WP_078922721.1, WP_078921707.1, WP_078921652.1, WP_078923566.1, WP_078923567.1, WP_078923888.1, WP_078923095.1, WP_078920581.1, WP_078920583.1, WP_078920584.1, WP_078920585.1, WP_078920897.1, WP_078921226.1, WP_078921227.1, WP_078921228.1, WP_078921272.1, WP_078920969.1, WP_078923976.1, WP_078923977.1, WP_078922561.1, WP_078922562.1, WP_078922564.1, WP_078922502.1, WP_078923155.1, WP_078923156.1